MapMan bin: Lipid metabolism > glycerolipid biosynthesis > diacylglycerol > phosphatidate phosphatase (LPP-epsilon)
Species: Vanilla planifolia
Database: MapMan bin assignment (PLAZA 5.0)
Identifier: 5.2.2.4
Parent bin: Lipid metabolism > glycerolipid biosynthesis > diacylglycerol

Genes assigned to this bin (1):
- HPP92_013478
